Glutathione biosynthesis in Byssothecium circinans

Class: Sulfur metabolism. Proteins placed by automatic annotation (unreviewed entries).

Sub-pathway: glutathione from L-cysteine and L-glutamate
Step 2 of 2: glutathione synthase (EC 6.3.2.3). Genes: CC80DRAFT_592806 (A0A6A5TZR2)
  gamma-L-glutamyl-L-cysteine + glycine + ATP = glutathione + ADP + phosphate + H(+) [RHEA:13557]

Not placed at a step:
Other members. Genes: CC80DRAFT_400280 (A0A6A5UDX3), CC80DRAFT_434992 (A0A6A5UDZ6)
